Organism: Mus musculus (translated from human by orthology)

Regulation collected from pathway and interaction resources:
1. Clk1 (Dual specificity protein kinase CLK1) activates [this gene product] [HPRD, PhosphoPoint, SPIKE, Wang; PMID 11418604, 16189514]
2. Tgfbr1 (TGF-beta receptor type-1) acts on [this gene product] [HPRD, PhosphoPoint; PMID 15761153]
3. Binding partners, no direction known: Atp5mf [HPRD, SPIKE; PMID 16169070]; Ppih [HINT, HPRD, IntAct, Lit-BM-17, MPPI, SPIKE; PMID 12875835, 12907720, 16723661, 19615732, 28781166, 29997244, 30315277, 33961781, 38658629, 38778104, 9570313, 22365833, 16189514]; Prpf3 [HINT, Lit-BM-17; PMID 16723661, 19615732, 26496610, 26912367, 28781166, 30315277, 30975767, 33961781, 38658629, 38778104]; Prpf31 [HINT, Lit-BM-17; PMID 16723661, 19615732, 26496610, 33961781, 38778104]; Snu13 [HINT, Lit-BM-17; PMID 16723661, 26496610, 28781166, 30315277, 30975767, 33961781, 38658629, 38778104]; Srsf1 [HINT, HPRD, SPIKE; PMID 11418604, 15452250, 16189514]; Wbp4 [DOMINO, HINT, SPIKE; PMID 16055720, 33961781]

Target: Prpf4
Identifier: Q9DAW6
Protein name: U4/U6 small nuclear ribonucleoprotein Prp4